Pathway: Propanoate metabolism - Hypericibacter adhaerens
KEGG pathway hadh00640
Organism: Hypericibacter adhaerens (Prokaryotes > Bacteria > Alphaproteobacteria > Hypericibacter)
Projected from a reference pathway through KEGG orthologs, so not all of it need apply to this organism.
Class: Metabolism > Carbohydrate metabolism

[Propanoyl-CoA metabolism, propanoyl-CoA => succinyl-CoA (module M00741, complete in this genome)]
1. Propanoyl-CoA => (S)-Methylmalonyl-CoA. ATP + Propanoyl-CoA + HCO3- <=> ADP + Orthophosphate + (S)-Methylmalonyl-CoA (R01859, EC 6.4.1.3). Catalysed by propionyl-CoA carboxylase alpha subunit: pccA (FRZ61_18470); propionyl-CoA carboxylase beta subunit: FRZ61_18450.
2. (S)-Methylmalonyl-CoA <=> (R)-Methylmalonyl-CoA. (R)-Methylmalonyl-CoA <=> (S)-Methylmalonyl-CoA (R02765, EC 5.1.99.1). Catalysed by methylmalonyl-CoA/ethylmalonyl-CoA epimerase: FRZ61_22820.
3. (R)-Methylmalonyl-CoA <=> Succinyl-CoA (R00833, EC 5.4.99.2). Catalysed by methylmalonyl-CoA mutase: mcmA (FRZ61_42810).

[Further reactions]
Propenoyl-CoA <=> 3-Hydroxypropionyl-CoA. 3-Hydroxypropionyl-CoA <=> Propenoyl-CoA + H2O (R03045, EC 4.2.1.17). Catalysed by enoyl-CoA hydratase: FRZ61_52780.
3-Oxopropanoate => Acetyl-CoA. 3-Oxopropanoate + CoA + NAD+ <=> Acetyl-CoA + CO2 + NADH + H+ (R00705, EC 1.2.1.18, 1.2.1.27). Catalysed by malonate-semialdehyde dehydrogenase (acetylating) / methylmalonate-semialdehyde dehydrogenase: mmsA (FRZ61_12860).
3-Oxopropanoate => Acetyl-CoA. 3-Oxopropanoate + CoA + NADP+ <=> Acetyl-CoA + CO2 + NADPH + H+ (R00706, EC 1.2.1.18). Catalysed by malonate-semialdehyde dehydrogenase (acetylating) / methylmalonate-semialdehyde dehydrogenase: mmsA.
(Z)-But-2-ene-1,2,3-tricarboxylate <=> (2S,3R)-3-Hydroxybutane-1,2,3-tricarboxylate. (2S,3R)-3-Hydroxybutane-1,2,3-tricarboxylate <=> (Z)-But-2-ene-1,2,3-tricarboxylate + H2O (R04425, EC 4.2.1.99). Catalysed by aconitate hydratase A / 2-methylisocitrate dehydratase: FRZ61_48800.
Propanoyl-CoA <=> Propionyladenylate. Propionyladenylate + CoA <=> AMP + Propanoyl-CoA (R00926, EC 6.2.1.1, 6.2.1.17). Catalysed by acetyl-CoA synthetase: acsA (FRZ61_51600); propionyl-CoA synthetase: FRZ61_39790.
Propionyladenylate <=> Propanoate. ATP + Propanoate <=> Diphosphate + Propionyladenylate (R01354, EC 6.2.1.1, 6.2.1.17). Catalysed by acetyl-CoA synthetase: acsA; propionyl-CoA synthetase: FRZ61_39790.
Propanoate <=> Propanoyl-CoA. ATP + Propanoate + CoA <=> ADP + Orthophosphate + Propanoyl-CoA (R00920, EC 6.2.1.13). Catalysed by acetate---CoA ligase (ADP-forming): FRZ61_23310, FRZ61_44390.
Propanoyl phosphate <=> Propanoyl-CoA. Propanoyl-CoA + Orthophosphate <=> Propanoyl phosphate + CoA (R00921, EC 2.3.1.8). Catalysed by phosphate acetyltransferase: FRZ61_08760.
Thiamin diphosphate + 2-Oxobutanoate => 2-(alpha-Hydroxypropyl)thiamine diphosphate. 2-Oxobutanoate + Thiamin diphosphate <=> 2-(alpha-Hydroxypropyl)thiamine diphosphate + CO2 (R10996, EC 1.2.4.4). Catalysed by 2-oxoisovalerate dehydrogenase E1 component: bkdA (FRZ61_41140).
2-(alpha-Hydroxypropyl)thiamine diphosphate + Enzyme N6-(lipoyl)lysine <=> Enzyme N6-(S-propyldihydrolipoyl)lysine + Thiamin diphosphate (R10997, EC 1.2.4.4). Catalysed by 2-oxoisovalerate dehydrogenase E1 component: bkdA.
Enzyme N6-(dihydrolipoyl)lysine => Enzyme N6-(lipoyl)lysine. Enzyme N6-(dihydrolipoyl)lysine + NAD+ <=> Enzyme N6-(lipoyl)lysine + NADH + H+ (R07618, EC 1.8.1.4). Catalysed by dihydrolipoyl dehydrogenase: FRZ61_21880, FRZ61_47020.
Propanoate <=> Propanoyl phosphate. ATP + Propanoate <=> ADP + Propanoyl phosphate (R01353, EC 2.7.2.1). Catalysed by acetate kinase: ackA (FRZ61_08730), ackA (FRZ61_11830).
Propenoyl-CoA => Propanoyl-CoA. Propanoyl-CoA + NADP+ <=> Propenoyl-CoA + NADPH + H+ (R00919, EC 1.3.1.-). Catalysed by acrylyl-CoA reductase (NADPH): FRZ61_37520.
3-Oxopropanoate <=> beta-Alanine. L-Alanine + 3-Oxopropanoate <=> Pyruvate + beta-Alanine (R00907, EC 2.6.1.18). Catalysed by beta-alanine--pyruvate transaminase: FRZ61_11910, FRZ61_17890.
Acetyl-CoA => Malonyl-CoA. ATP + Acetyl-CoA + HCO3- <=> ADP + Orthophosphate + Malonyl-CoA (R00742, EC 6.4.1.2). Catalysed by acetyl-CoA carboxylase, biotin carboxylase subunit: FRZ61_14300; acetyl-CoA carboxylase carboxyl transferase subunit alpha: accA (FRZ61_42470); acetyl-CoA carboxylase carboxyl transferase subunit beta: accD (FRZ61_01980); acetyl-CoA carboxylase biotin carboxyl carrier protein: FRZ61_06630, accB (FRZ61_14310).
Malonyl-CoA => Acetyl-CoA. Malonyl-CoA <=> Acetyl-CoA + CO2 (R00233, EC 4.1.1.9). Catalysed by malonyl-CoA decarboxylase: FRZ61_44950.
(S)-Methylmalonate semialdehyde => Propanoyl-CoA. (S)-Methylmalonate semialdehyde + CoA + NAD+ <=> Propanoyl-CoA + CO2 + NADH + H+ (R00935, EC 1.2.1.27). Catalysed by malonate-semialdehyde dehydrogenase (acetylating) / methylmalonate-semialdehyde dehydrogenase: mmsA.
Succinate <=> Succinyl-CoA. ATP + Succinate + CoA <=> ADP + Orthophosphate + Succinyl-CoA (R00405, EC 6.2.1.5). Catalysed by succinyl-CoA synthetase alpha subunit: FRZ61_47060, FRZ61_51970; succinyl-CoA synthetase beta subunit: sucC (FRZ61_47070), sucC (FRZ61_51960).
Glycerone phosphate => Methylglyoxal. Glycerone phosphate <=> Methylglyoxal + Orthophosphate (R01016, EC 4.2.3.3). Catalysed by methylglyoxal synthase: mgsA (FRZ61_13290).

[Modules complete in this genome]
Propanoyl-CoA metabolism, propanoyl-CoA => succinyl-CoA (M00741)
